# Allosphingosinicella indica Dd16

Carbohydrate-active enzymes of this genome, by CAZy family (locus or protein name [GenBank protein]).
Taxonomy ID: 941907
Lineage: cellular organisms; Bacteria; Pseudomonadati; Pseudomonadota; Alphaproteobacteria; Sphingomonadales; Sphingomicrobiaceae; Allosphingosinicella
Glycoside Hydrolases (GH) in 13 proteins; GlycosylTransferases (GT) in 26 proteins

GH1
  SAMN06295910_0203 [SMF61221.1]
GH3
  SAMN06295910_0645 [SMF61653.1]
GH15
  SAMN06295910_2708 [SMF78481.1]
GH23
  SAMN06295910_0170 [SMF61188.1]
  SAMN06295910_2037 [SMF72563.1]
  SAMN06295910_2768 [SMF78870.1]
  SAMN06295910_0037 [SMF60634.1]
GH65
  SAMN06295910_0202 [SMF61220.1]
GH102
  SAMN06295910_0232 [SMF61248.1]
GH103
  SAMN06295910_2479 [SMF76627.1]
GH108
  SAMN06295910_0862 [SMF61862.1]
GH171
  SAMN06295910_2743 [SMF78723.1]
GH176
  SAMN06295910_1576 [SMF67946.1]
GT2
  SAMN06295910_1771 [SMF69799.1]
  SAMN06295910_1470 [SMF67163.1]
  SAMN06295910_2319 [SMF75188.1]
  SAMN06295910_0175 [SMF61193.1]
  SAMN06295910_1509 [SMF67448.1]
GT4
  SAMN06295910_0204 [SMF61222.1]
  SAMN06295910_2712 [SMF78496.1]
  SAMN06295910_0995 [SMF62432.1]
  SAMN06295910_2349 [SMF75495.1]
  SAMN06295910_1577 [SMF67952.1]
  SAMN06295910_0960 [SMF62153.1]
  SAMN06295910_0971 [SMF62222.1]
  SAMN06295910_2225 [SMF74284.1]
  SAMN06295910_0958 [SMF62141.1]
  SAMN06295910_1225 [SMF64671.1]
GT20
  SAMN06295910_2707 [SMF78474.1]
GT28
  SAMN06295910_0658 [SMF61666.1]
GT39
  SAMN06295910_1508 [SMF67443.1]
GT51
  SAMN06295910_0017 [SMF60533.1]
  SAMN06295910_1706 [SMF69284.1]
  SAMN06295910_0412 [SMF61424.1]
  SAMN06295910_1139 [SMF63889.1]
GT119
  SAMN06295910_2703 [SMF78441.1]
  SAMN06295910_0659 [SMF61667.1]
GT121
  SAMN06295910_1227 [SMF64701.1]
GT122
  SAMN06295910_0970 [SMF62218.1]